Glycosphingolipid biosynthesis - globo and isoglobo series - Alternaria dauci
KEGG pathway adac00603
Organism: Alternaria dauci (Eukaryotes > Fungi > Ascomycetes > Dothideomycetes)
Genes are placed on KEGG's reference pathway by orthology. The organism may not use every step.
Class: Metabolism > Glycan biosynthesis and metabolism

[Reactions]
- Globotriaosylceramide => Lactosylceramide. H2O + Globotriaosylceramide <=> D-Galactose + Lactosylceramide (R05961, EC 3.2.1.22). Catalysed by alpha-galactosidase: ACET3X_001108 (96081430), ACET3X_001564 (96081886), ACET3X_003298 (96083620), ACET3X_004256 (96084578).
- Globoside => Globotriaosylceramide. H2O + Globoside <=> N-Acetyl-D-galactosamine + Globotriaosylceramide (R05963, EC 3.2.1.52). Catalysed by hexosaminidase: ACET3X_000459 (96080781), ACET3X_002902 (96083224), ACET3X_003618 (96083940).
